Methylglyoxal degradation in Suricata suricatta

Class: Secondary metabolite metabolism. Proteins placed by automatic annotation (unreviewed entries).

Sub-pathway: (R)-lactate from methylglyoxal
Step 1 of 2: lactoylglutathione lyase (EC 4.4.1.5). Genes: GLO1 (A0A673T7B3)
  (R)-S-lactoylglutathione = methylglyoxal + glutathione [RHEA:19069]
